A KEGG organism pathway
Organism: Pengzhenrongella sicca (Prokaryotes > Bacteria > Actinomycetota > Pengzhenrongella)
Projected from a reference pathway through KEGG orthologs, so not all of it need apply to this organism.

Reactions
* Acetyl-CoA => Malonyl-CoA. ATP + Acetyl-CoA + HCO3- <=> ADP + Orthophosphate + Malonyl-CoA (R00742, EC 6.4.1.2). Catalysed by acetyl-CoA/propionyl-CoA/long-chain acyl-CoA carboxylase, biotin carboxylase, biotin carboxyl carrier protein: J4E96_15795.
* Malonyl-CoA + Acyl-carrier protein => Malonyl-[acyl-carrier protein]. Malonyl-CoA + Acyl-carrier protein <=> CoA + Malonyl-[acyl-carrier protein] (R01626, EC 2.3.1.39). Catalysed by [acyl-carrier-protein] S-malonyltransferase: J4E96_13810.
* Long-chain trans-2-enoyl-[acyl-carrier protein] => Long-chain acyl-[acyl-carrier protein]. Long-chain acyl-[acyl-carrier protein] + NAD+ <=> Long-chain trans-2-enoyl-[acyl-carrier protein] + NADH + H+ (R13261, EC 1.3.1.118). Catalysed by meromycolic acid enoyl-[acyl-carrier protein] reductase: fabI (J4E96_07270).
* Very-long-chain trans-2-enoyl-[acyl-carrier protein] => Very-long-chain acyl-[acyl-carrier protein]. Very-long-chain acyl-[acyl-carrier protein] + NAD+ <=> Very-long-chain trans-2-enoyl-[acyl-carrier protein] + NADH + H+ (R13265, EC 1.3.1.118). Catalysed by meromycolic acid enoyl-[acyl-carrier protein] reductase: fabI.
* Ultra-long-chain mono-unsaturated trans-2-enoyl-[acyl-carrier protein] => Ultra-long-chain mono-unsaturated acyl-[acyl-carrier protein]. Ultra-long-chain mono-unsaturated acyl-[acyl-carrier protein] + NAD+ <=> Ultra-long-chain mono-unsaturated trans-2-enoyl-[acyl-carrier protein] + NADH + H+ (R13269, EC 1.3.1.118). Catalysed by meromycolic acid enoyl-[acyl-carrier protein] reductase: fabI.
* Ultra-long-chain di-unsaturated trans-2-enoyl-[acyl-carrier protein] => Ultra-long-chain di-unsaturated acyl-[acyl-carrier protein]. Ultra-long-chain di-unsaturated acyl-[acyl-carrier protein] + NAD+ <=> Ultra-long-chain di-unsaturated trans-2-enoyl-[acyl-carrier protein] + NADH + H+ (R13273, EC 1.3.1.118). Catalysed by meromycolic acid enoyl-[acyl-carrier protein] reductase: fabI.
* Very-long-chain acyl-CoA => Very-long-chain alpha-carboxyacyl-CoA. ATP + Very-long-chain acyl-CoA + HCO3- <=> ADP + Orthophosphate + Very-long-chain alpha-carboxyacyl-CoA (R13256, EC 6.4.1.-). Catalysed by acetyl-CoA/propionyl-CoA/long-chain acyl-CoA carboxylase, biotin carboxylase, biotin carboxyl carrier protein: J4E96_15795; propionyl-CoA/long-chain acyl-CoA carboxylase carboxyl transferase subunit: J4E96_15750.
* Apo-[acyl-carrier protein] => Acyl-carrier protein. CoA + Apo-[acyl-carrier protein] <=> Adenosine 3',5'-bisphosphate + Acyl-carrier protein (R01625, EC 2.7.8.7). Catalysed by holo-[acyl-carrier protein] synthase: J4E96_02410.

Other genes on the map
* J4E96_13820: acyl carrier protein [K02078]

This pathway is Mycolic acid biosynthesis - Pengzhenrongella sicca.
KEGG pathway psic00074
Class: Metabolism > Lipid metabolism

Mycolic acids are alpha-alkyl, beta-hydroxy long-chain fatty acids, which are essential components of the cell walls of mycobacteria and related bacteria such as Nocardia and Rhodococcus. The structures of mycolic acids are composed of a meromycolic chain and an alpha-branch. Functional groups and carbon chain lengths vary depending on the genus, species and strain levels of bacteria. Corynebacteria also synthesize mycolic acids, called corynomycolic acids, which are shorter and less modified than mycobacterial mycolic acids. In mycobacteria, the biosynthetic pathway starts with de novo synthesis and elongation of fatty acids by FAS I and FAS II, respectively. FAS II products undergo further elongation, desaturation and modification to produce meromycolic acids, while carboxylation of very-long-chain acyl-CoA further elongated by FAS I yields carboxyacyl-CoA (alpha-branch). Mycolic beta-ketoester formed by condensation of the activated meromycolic chain and the carboxylated acyl chain, upon reduction, leads to the mature mycolate, TMM (trehalose monomycolate). Mycolyltransferase (Ag85) then catalyzes the transfer of a mycolate from TMM to the cell wall arabinogalactan and to other TMMs to form mAGP and TDM (trehalose dimycolate), respectively.
